Pathway: O-Antigen nucleotide sugar biosynthesis - Corynebacterium renale
KEGG pathway crl00541
Organism: Corynebacterium renale (Prokaryotes > Bacteria > Actinomycetota > Corynebacterium)
Projected from a reference pathway through KEGG orthologs, so not all of it need apply to this organism.
Class: Metabolism > Glycan biosynthesis and metabolism

[dTDP-L-Rha biosynthesis, Glc-1P => dTDP-L-Rha (module M00793, complete in this genome)]
(1) D-Glucose 1-phosphate => dTDP-glucose. dTTP + D-Glucose 1-phosphate <=> Diphosphate + dTDP-glucose (R02328, EC 2.7.7.24). Catalysed by glucose-1-phosphate thymidylyltransferase: rmlA (NCTC7448_01171).
(2) dTDP-glucose => dTDP-4-oxo-6-deoxy-D-glucose. dTDP-glucose <=> dTDP-4-oxo-6-deoxy-D-glucose + H2O (R06513, EC 4.2.1.46). Catalysed by dTDP-glucose 4,6-dehydratase: rmlB (NCTC7448_01165).
(3) dTDP-4-oxo-6-deoxy-D-glucose <=> dTDP-4-dehydro-beta-L-rhamnose (R06514, EC 5.1.3.13). Catalysed by dTDP-4-dehydrorhamnose 3,5-epimerase: rmlC (NCTC7448_01170).
(4) dTDP-4-dehydro-beta-L-rhamnose => dTDP-L-rhamnose. dTDP-L-rhamnose + NADP+ <=> dTDP-4-dehydro-beta-L-rhamnose + NADPH + H+ (R02777, EC 1.1.1.133). Catalysed by dTDP-4-dehydrorhamnose reductase: rmlD (NCTC7448_01373).

[UDP-ManNAcA biosynthesis, UDP-GlcNAc => UDP-ManNAcA (module M01014, complete in this genome)]
(1) UDP-N-acetyl-alpha-D-glucosamine <=> UDP-N-acetyl-D-mannosamine (R00420, EC 5.1.3.14). Catalysed by UDP-N-acetylglucosamine 2-epimerase (non-hydrolysing): wecB_2 (NCTC7448_00965).
(2) UDP-N-acetyl-D-mannosamine => UDP-N-acetyl-D-mannosaminouronate. UDP-N-acetyl-D-mannosamine + 2 NAD+ + H2O <=> UDP-N-acetyl-D-mannosaminouronate + 2 NADH + 2 H+ (R03317, EC 1.1.1.336). Catalysed by UDP-N-acetyl-D-mannosaminuronic acid dehydrogenase: ywqF (NCTC7448_00195).

[Further reactions]
* UDP-glucose => UDP-glucuronate. UDP-glucose + H2O + 2 NAD+ <=> UDP-glucuronate + 2 NADH + 2 H+ (R00286, EC 1.1.1.22). Catalysed by UDPglucose 6-dehydrogenase: UdgA2 (NCTC7448_00585).
* D-Mannose 1-phosphate <=> GDP-mannose. GTP + D-Mannose 1-phosphate <=> Diphosphate + GDP-mannose (R00885, EC 2.7.7.13). Catalysed by mannose-1-phosphate guanylyltransferase: glgC_2 (NCTC7448_01375).
* D-Glucose 1-phosphate <=> UDP-glucose. UTP + D-Glucose 1-phosphate <=> Diphosphate + UDP-glucose (R00289, EC 2.7.7.9). Catalysed by UTP--glucose-1-phosphate uridylyltransferase: GalU1 (NCTC7448_01508).
* N-Acetyl-alpha-D-glucosamine 1-phosphate => UDP-N-acetyl-alpha-D-glucosamine. UTP + N-Acetyl-alpha-D-glucosamine 1-phosphate <=> Diphosphate + UDP-N-acetyl-alpha-D-glucosamine (R00416, EC 2.7.7.23). Catalysed by bifunctional UDP-N-acetylglucosamine pyrophosphorylase / glucosamine-1-phosphate N-acetyltransferase: glmU (NCTC7448_01572).

[Modules complete in this genome]
* dTDP-L-Rha biosynthesis, Glc-1P => dTDP-L-Rha (M00793)
* UDP-ManNAcA biosynthesis, UDP-GlcNAc => UDP-ManNAcA (M01014)
